Pathway: Methane metabolism - Chryseobacterium capnotolerans
KEGG pathway ccao00680
Organism: Chryseobacterium capnotolerans (Prokaryotes > Bacteria > Bacteroidota > Chryseobacterium)
The steps and any description are KEGG's general ones. This genome's genes are matched to them by orthology.
Class: Metabolism > Energy metabolism

[Formaldehyde assimilation, xylulose monophosphate pathway (module M00344, partly present)]
1) Formaldehyde => Glycerone. Reaction R01440. No gene is listed for this step.
2) Glycerone => Glycerone phosphate. Reaction R01011. No gene is listed for this step.
3) Glycerone phosphate <=> D-Fructose 1,6-bisphosphate. D-Fructose 1,6-bisphosphate <=> Glycerone phosphate + D-Glyceraldehyde 3-phosphate (R01068, EC 4.1.2.13). Catalysed by fructose-bisphosphate aldolase, class II: fbaA (H5J24_22405).
4) D-Fructose 1,6-bisphosphate => D-Fructose 6-phosphate. D-Fructose 1,6-bisphosphate + H2O <=> D-Fructose 6-phosphate + Orthophosphate (R00762, EC 3.1.3.11). Catalysed by fructose-1,6-bisphosphatase I: fbp (H5J24_04435).

[Further reactions]
2-Phospho-D-glycerate <=> Phosphoenolpyruvate. 2-Phospho-D-glycerate <=> Phosphoenolpyruvate + H2O (R00658, EC 4.2.1.11). Catalysed by enolase 1/2/3: eno (H5J24_20025).
Oxaloacetate => (S)-Malate. (S)-Malate + NAD+ <=> Oxaloacetate + NADH + H+ (R00342, EC 1.1.1.37). Catalysed by malate dehydrogenase: H5J24_03865.
Acetate <=> Acetyl-CoA. ATP + Acetate + CoA <=> AMP + Diphosphate + Acetyl-CoA (R00235, EC 6.2.1.1). Catalysed by acetyl-CoA synthetase: acs (H5J24_13125).
(2R)-3-Sulfolactate => 3-Sulfopyruvate. (2R)-3-Sulfolactate + NAD+ <=> 3-Sulfopyruvate + NADH + H+ (R07136, EC 1.1.1.37). Catalysed by malate dehydrogenase: H5J24_03865.
D-Fructose 6-phosphate => D-Fructose 1,6-bisphosphate. ATP + D-Fructose 6-phosphate <=> ADP + D-Fructose 1,6-bisphosphate (R00756, EC 2.7.1.11). Catalysed by 6-phosphofructokinase 1: pfkA (H5J24_01885).
3-Phospho-D-glycerate => 3-Phosphonooxypyruvate. 3-Phospho-D-glycerate + NAD+ <=> 3-Phosphonooxypyruvate + NADH + H+ (R01513, EC 1.1.1.95). Catalysed by D-3-phosphoglycerate dehydrogenase / 2-oxoglutarate reductase: H5J24_03710, H5J24_11465, H5J24_24265.
2-Phospho-D-glycerate <=> 3-Phospho-D-glycerate (R01518, EC 5.4.2.11, 5.4.2.12). Catalysed by 2,3-bisphosphoglycerate-dependent phosphoglycerate mutase: H5J24_09860; 2,3-bisphosphoglycerate-independent phosphoglycerate mutase: H5J24_11215.
